A KEGG organism pathway
Organism: Vicugna pacos (alpaca) (Eukaryotes > Animals > Mammals > Artiodactyla)
Projected from a reference pathway through KEGG orthologs, so not all of it need apply to this organism.

## Interactions and regulation (reference wiring, genes placed by orthology)
* Key: -> activation, -| inhibition, => induced expression, =| repressed expression, --- binding, -+- dissociation, ..> indirect effect, -/- lost interaction, ... state change.
* MDM2 -| TP53
* EP300/CREBBP -| TP53
* PSMC1 -| RB1

## Genes
* PKM (116276520): pyruvate kinase PKM isoform X1 [K00873; EC 2.7.1.40]
* PIK3CD (102524821): phosphatidylinositol 4,5-bisphosphate 3-kinase catalytic subunit delta isoform [K00922; EC 2.7.1.153]
* PIK3CB (102540289): phosphatidylinositol 4,5-bisphosphate 3-kinase catalytic subunit beta isoform [K00922; EC 2.7.1.153]
* PIK3CA (102543068): phosphatidylinositol 4,5-bisphosphate 3-kinase catalytic subunit alpha isoform [K00922; EC 2.7.1.153]
* CDK1 (102525632): cyclin-dependent kinase 1 [K02087; EC 2.7.11.22, 2.7.11.23]
* CDK4 (102532580): cyclin-dependent kinase 4 isoform X1 [K02089; EC 2.7.11.22]
* CDK6 (102538603): cyclin-dependent kinase 6 [K02091; EC 2.7.11.22]
* ATP6V0D2 (102525612): V-type H+-transporting ATPase subunit d [K02146]
* ATP6V0D1 (102530790): V-type H+-transporting ATPase subunit d [K02146]
* BAD (102538813): bcl2-associated agonist of cell death isoform X2 [K02158]
* BAX (102543566): apoptosis regulator BAX isoform X1 [K02159]
* CASP3 (102541258): caspase-3 [K02187; EC 3.4.22.56]
* CDK2 (102539563): cyclin-dependent kinase 2 isoform X1 [K02206; EC 2.7.11.22]
* CHEK1 (102526561): serine/threonine-protein kinase Chk1 [K02216; EC 2.7.11.1]
* POLB (102528573): DNA polymerase beta [K02330; EC 2.7.7.7, 4.2.99.-]
* NFKB1 (102532161): nuclear factor NF-kappa-B p105 subunit isoform X1 [K02580]
* PIK3R1 (102532395): phosphatidylinositol 3-kinase regulatory subunit alpha isoform X1 [K02649]
* PIK3R3 (102536225): phosphoinositide-3-kinase regulatory subunit alpha/beta/delta [K02649]
* PIK3R2 (102536302): phosphatidylinositol 3-kinase regulatory subunit beta [K02649]
* HRAS (102525363): GTPase HRas isoform X1 [K02833]
* PSMC1 (102538764): 26S proteasome regulatory subunit T2 [K03062]
* TBPL2 (102530325): transcription initiation factor TFIID TATA-box-binding protein [K03120]
* TBPL1 (102541432): transcription initiation factor TFIID TATA-box-binding protein [K03120]
* TBP (102543509): transcription initiation factor TFIID TATA-box-binding protein [K03120]
* GTF2A1 (102543306): transcription initiation factor TFIIA large subunit [K03122]
* 116281273: transcription initiation factor TFIIA large subunit [K03122]
* GTF2A2 (102525957): transcription initiation factor TFIIA small subunit [K03123]
* GTF2B (102544114): transcription initiation factor TFIIB [K03124]
* GTF2E1 (102542722): transcription initiation factor TFIIE subunit alpha [K03136]
* GTF2E2 (102538043): transcription initiation factor TFIIE subunit beta [K03137]
* GTF2H1 (102532199): general transcription factor IIH subunit 1 [K03141]
* GTF2H2C (102536530): general transcription factor IIH subunit 2-like protein [K03142]
* GTF2H3 (102526125): LOW QUALITY PROTEIN: general transcription factor IIH subunit 3 [K03143]
* GTF2H4 (102538637): general transcription factor IIH subunit 4 isoform X1 [K03144]
* LTBR (102524702): tumor necrosis factor receptor superfamily member 3 isoform X2 [K03159]
* TRADD (102526687): tumor necrosis factor receptor type 1-associated DEATH domain protein [K03171]
* TRAF1 (102544593): TNF receptor-associated factor 1 [K03172]
* TRAF2 (102537793): TNF receptor-associated factor 2 [K03173; EC 2.3.2.27]
* TRAF3 (102529156): TNF receptor-associated factor 3 [K03174]
* CDC20 (102539307): cell division cycle 20, cofactor of APC complex [K03363]
* SKP2 (102541169): S-phase kinase-associated protein 2 isoform X1 [K03875]
* C3 (102545824): LOW QUALITY PROTEIN: complement C3 [K03990]
* CCR3 (102534224): C-C chemokine receptor type 3 [K04178]
* CCR4 (102531760): C-C chemokine receptor type 4 [K04179]
* 102534719: C-C chemokine receptor type 5 [K04180]
* CCR8 (102542523): C-C chemokine receptor type 8 [K04183]
* PRKACB (102528179): cAMP-dependent protein kinase catalytic subunit beta isoform X1 [K04345; EC 2.7.11.11]
* PRKACA (102534902): cAMP-dependent protein kinase catalytic subunit alpha [K04345; EC 2.7.11.11]
* GRB2 (102532895): growth factor receptor-bound protein 2 [K04364]
* MAPK1 (102528720): mitogen-activated protein kinase 1 [K04371; EC 2.7.11.24]
* MAPK3 (102536713): mitogen-activated protein kinase 3 [K04371; EC 2.7.11.24]
* ATF4 (102531881): cyclic AMP-dependent transcription factor ATF-4 [K04374]
* SRF (102540796): serum response factor isoform X1 [K04378]
* RAC1 (102543993): ras-related C3 botulinum toxin substrate 1 isoform X1 [K04392]
* CDC42 (102530757): cell division control protein 42 homolog isoform X1 [K04393]
* CASP8 (102542071): caspase-8 [K04398; EC 3.4.22.61]
* MAPKAPK2 (102537860): MAP kinase-activated protein kinase 2 [K04443; EC 2.7.11.1]
* JUN (102541687): LOW QUALITY PROTEIN: transcription factor AP-1 [K04448]
* ATF2 (102542128): cyclic AMP-dependent transcription factor ATF-2 isoform X1 [K04450]
* TP53 (102530959): cellular tumor antigen p53 [K04451]
* NFKB2 (102543994): nuclear factor NF-kappa-B p100 subunit isoform X2 [K04469]
* EP300 (102531948): histone acetyltransferase p300 [K04498; EC 2.3.1.48]
* CREBBP (102535153): LOW QUALITY PROTEIN: CREB-binding protein [K04498; EC 2.3.1.48]
* CCND1 (102529872): G1/S-specific cyclin-D1 [K04503]
* RHOA (102534196): transforming protein RhoA [K04513]
* RBL1 (102527726): retinoblastoma-like protein 1 [K04681]
* 102543341: cyclin-dependent kinase 4 inhibitor B isoform X1 [K04685]
* STAT3 (102541847): signal transducer and activator of transcription 3 isoform X1 [K04692]
* IRF9 (102540123): interferon regulatory factor 9 [K04693]
* NFKBIA (102524630): NF-kappa-B inhibitor alpha [K04734]
* RELA (102540197): transcription factor p65 isoform X1 [K04735]
* IL6ST (102529144): interleukin-6 receptor subunit beta [K05060]
* IRF3 (102536109): interferon regulatory factor 3 isoform X1 [K05411]
* ACTN4 (102533146): alpha-actinin-4 isoform X1 [K05699]
* ACTN1 (102540152): LOW QUALITY PROTEIN: alpha-actinin-1 [K05699]
* SRC (102526522): proto-oncogene tyrosine-protein kinase Src isoform X2 [K05704; EC 2.7.10.2]
* 102532940: paxillin [K05760]
* PXN (102545715): paxillin [K05760]
* SCIN (102537282): adseverin [K05768]
* GSN (102542383): gelsolin isoform X1 [K05768]
* LYN (102545554): tyrosine-protein kinase Lyn isoform X1 [K05854; EC 2.7.10.2]
* SYK (102539951): tyrosine-protein kinase SYK isoform X1 [K05855; EC 2.7.10.2]
* CREB1 (102531048): cyclic AMP-responsive element-binding protein 1 isoform X1 [K05870]
* RBPJL (102534327): recombining binding protein suppressor of hairless [K06053]
* RBPJ (102545466): recombining binding protein suppressor of hairless [K06053]
* KAT2B (102527393): histone acetyltransferase KAT2B [K06062; EC 2.3.1.48]
* KAT2A (102543521): LOW QUALITY PROTEIN: histone acetyltransferase KAT2A [K06062; EC 2.3.1.48]
* SNW1 (102540397): SNW domain-containing protein 1 [K06063]
* HDAC1 (102531069): histone deacetylase 1 [K06067; EC 3.5.1.98]
* HDAC2 (102540818): histone deacetylase 2 [K06067; EC 3.5.1.98]
* RB1 (102545797): LOW QUALITY PROTEIN: retinoblastoma-associated protein [K06618]
* CDKN1B (102534959): cyclin-dependent kinase inhibitor 1B [K06624]
* CDKN1A (102538980): cyclin-dependent kinase inhibitor 1 isoform X2 [K06625]
* CCNE1 (102527596): G1/S-specific cyclin-E1 [K06626]
* CCNE2 (102537154): G1/S-specific cyclin-E2 [K06626]
* CCNA2 (102534727): cyclin-A2 [K06627]
* CCNA1 (102540650): cyclin-A1 isoform X2 [K06627]
* YWHAE (102539697): 14-3-3 protein epsilon isoform X1 [K06630]
* MDM2 (102536736): E3 ubiquitin-protein ligase Mdm2 isoform X1 [K06643; EC 2.3.2.27]
* 102531552: BOLA class I histocompatibility antigen, alpha chain BL3-7-like [K06751]
* 102541118: LOW QUALITY PROTEIN: H-2 class I histocompatibility antigen, Q9 alpha chain-like [K06751]
* 102541374: patr class I histocompatibility antigen, A-126 alpha chain-like isoform X1 [K06751]
* 102541718: patr class I histocompatibility antigen, B-2 alpha chain-like isoform X1 [K06751]
* 102542278: LOW QUALITY PROTEIN: class I histocompatibility antigen, Gogo-B*0102 alpha chain-like [K06751]
* 102542512: LOW QUALITY PROTEIN: popy Class I histocompatibility antigen, A-1 alpha chain-like [K06751]
* 102543520: BOLA class I histocompatibility antigen, alpha chain BL3-7-like isoform X1 [K06751]
* 102545610: LOW QUALITY PROTEIN: class I histocompatibility antigen, Gogo-C*0203 alpha chain-like [K06751]
* 102545865: saoe class I histocompatibility antigen, A alpha chain-like [K06751]
* IKBKG (102541871): NF-kappa-B essential modulator isoform X1 [K07210]
* KRAS (102529990): GTPase KRas isoform X2 [K07827]
* NRAS (102534785): GTPase NRas [K07828]
* RASA2 (102545882): ras GTPase-activating protein 2 isoform X2 [K08053]
* HPN (102536793): serine protease hepsin [K08665; EC 3.4.21.106]
* CREB5 (102540303): cyclic AMP-responsive element-binding protein 5 isoform X5 [K09047]
* CREB3L3 (102534415): cyclic AMP-responsive element-binding protein 3-like protein 3 isoform X1 [K09048]
* CREB3L4 (102534951): cyclic AMP-responsive element-binding protein 3-like protein 4 isoform X1 [K09048]
* CREB3L1 (102538690): cyclic AMP-responsive element-binding protein 3-like protein 1 [K09048]
* CREB3 (102541872): cyclic AMP-responsive element-binding protein 3 [K09048]
* CREB3L2 (102544965): cyclic AMP-responsive element-binding protein 3-like protein 2 [K09048]
* ATF6B (102530505): cyclic AMP-dependent transcription factor ATF-6 beta [K09049]
* REL (102529997): proto-oncogene c-Rel isoform X1 [K09254]
* IRF7 (102527909): interferon regulatory factor 7 [K09447]
* DNAJA3 (102536658): DnaJ homolog subfamily A member 3 [K09504]
* TRAF5 (102527879): TNF receptor-associated factor 5 isoform X1 [K09849]
* PMAIP1 (102545461): phorbol-12-myristate-13-acetate-induced protein 1 [K10131]
* CCND2 (102544159): G1/S-specific cyclin-D2 [K10151]
* CCND3 (102526417): G1/S-specific cyclin-D3 isoform X1 [K10152]
* UBE3A (102530922): ubiquitin-protein ligase E3A isoform X1 [K10587; EC 2.3.2.26]
* DDB1 (102525836): DNA damage-binding protein 1 [K10610]
* UBR4 (102542410): E3 ubiquitin-protein ligase UBR4 isoform X1 [K10691; EC 2.3.2.27]
* JAK1 (102544505): tyrosine-protein kinase JAK1 [K11217; EC 2.7.10.2]
* JAK3 (102537935): tyrosine-protein kinase JAK3 [K11218; EC 2.7.10.2]
* 102537862: signal transducer and activator of transcription 5A [K11223]
* 102538126: signal transducer and activator of transcription 5B [K11224]
* H2BK1 (102527075): late histone H2B.L4 [K11252]
* 102527798: histone H2B type 1 [K11252]
* 102528058: histone H2B type 1-N isoform X3 [K11252]
* 102532520: histone H2B type 2-E [K11252]
* 102533559: histone H2B type 1-like [K11252]
* 102533814: histone H2B type 1-M [K11252]
* 102534331: histone H2B type 1-like [K11252]
* 102536561: histone H2B type 2-F isoform X3 [K11252]
* H2BC21 (102536792): histone H2B type 2-E [K11252]
* 102537796: histone H2B type 1-J-like [K11252]
* 102539294: histone H2B type 1-A [K11252]
* 102539536: histone H2B type 1-A-like [K11252]
* 102540062: histone H2B type 1 [K11252]
* 102540800: histone H2B type 1-B-like [K11252]
* H2BC26 (102545442): histone H2B type 3-B [K11252]
* 102545543: histone H2B type F-M-like [K11252]
* 116279262: histone H2B type F-M-like [K11252]
* 102532586: histone H4 isoform X1 [K11254]
* 102534079: histone H4 [K11254]
* H4C2 (107032840): histone H4 [K11254]
* HDAC3 (102539664): histone deacetylase 3 isoform X1 [K11404; EC 3.5.1.98]
* HDAC8 (102529012): histone deacetylase 8 isoform X1 [K11405; EC 3.5.1.98]
* HDAC4 (102529587): LOW QUALITY PROTEIN: histone deacetylase 4 [K11406; EC 3.5.1.98]
* HDAC5 (102540547): histone deacetylase 5 isoform X4 [K11406; EC 3.5.1.98]
* HDAC6 (102534539): histone deacetylase 6 isoform X1 [K11407; EC 3.5.1.98]
* HDAC7 (102527906): histone deacetylase 7 isoform X1 [K11408; EC 3.5.1.98]
* HDAC9 (102538873): histone deacetylase 9 isoform X10 [K11409; EC 3.5.1.98]
* HDAC11 (102537312): histone deacetylase 11 isoform X1 [K11418; EC 3.5.1.98]
* DDX3X (102535183): ATP-dependent RNA helicase DDX3X isoform X3 [K11594; EC 5.6.2.7]
* CHD4 (102527073): chromodomain-helicase-DNA-binding protein 4 [K11643; EC 5.6.2.-]
* USP7 (102528254): ubiquitin carboxyl-terminal hydrolase 7 isoform X1 [K11838; EC 3.4.19.12]
* DLG1 (102538971): disks large homolog 1 isoform X3 [K12076]
* EGR2 (102546004): E3 SUMO-protein ligase EGR2 isoform X1 [K12496]
* EGR3 (102541867): early growth response protein 3 isoform X1 [K12497]
* HNRNPK (102528970): heterogeneous nuclear ribonucleoprotein K [K12886]
* BAK1 (102528494): bcl-2 homologous antagonist/killer isoform X1 [K14021]
* VDAC3 (102527881): voltage-dependent anion-selective channel protein 3 isoform X1 [K15041]
* VAC14 (102527176): vacuole morphology and inheritance protein 14 [K15305]
* RANBP1 (107035034): Ran-binding protein 1 [K15306]
* SP100 (102539831): nuclear body protein Sp100 [K15413]
* SND1 (102536236): staphylococcal nuclease domain-containing protein 1 [K15979]
* MRPS18B (102534638): small subunit ribosomal protein S18b, mitochondrial [K16174]
* SCRIB (102527679): LOW QUALITY PROTEIN: protein scribble homolog [K16175]
* EIF2AK2 (102532064): interferon-induced, double-stranded RNA-activated protein kinase isoform X1 [K16195; EC 2.7.11.1]
* YWHAB (102535483): 14-3-3 protein beta/alpha [K16197]
* YWHAZ (102535937): 14-3-3 protein zeta/delta [K16197]
* YWHAQ (102543164): 14-3-3 protein theta [K16197]
* YWHAG (102526770): 14-3-3 protein gamma [K16198]
* YWHAH (102528598): 14-3-3 protein eta [K16198]
* RBL2 (102527402): retinoblastoma-like protein 2 [K16332]
* HDAC10 (102531898): polyamine deacetylase HDAC10 isoform X2 [K18671; EC 3.5.1.98]

This pathway is Viral carcinogenesis - Vicugna pacos (alpaca).
KEGG pathway vpc05203
Class: Human Diseases > Cancer: overview

There is a strong association between viruses and the development of human malignancies. We now know that at least six human viruses, Epstein-Barr virus (EBV), hepatitis B virus (HBV), hepatitis C virus (HCV), human papilloma virus (HPV), human T-cell lymphotropic virus (HTLV-1) and Kaposi's associated sarcoma virus (KSHV) contribute to 10-15% of the cancers worldwide. Via expression of many potent oncoproteins, these tumor viruses promote an aberrant cell-proliferation via modulating cellular cell-signaling pathways and escape from cellular defense system such as blocking apoptosis. Human tumor virus oncoproteins can also disrupt pathways that are necessary for the maintenance of the integrity of host cellular genome. Viruses that encode such activities can contribute to initiation as well as progression of human cancers.
